One subsystem of Path2Models BMID000000141736, a genome-scale metabolic model of Sclerotinia sclerotiorum (strain ATCC 18683 / 1980 / Ss-1): 5 reactions and 7 genes.
The model assigns no subsystems; reactions are grouped by the KEGG pathway of their KEGG reaction, so a group may be only a fragment of its pathway. Arrows are two-way because the pipeline did not curate directions.

1. Homogentisate:oxygen 1,2-oxidoreductase (decyclizing), EC 1.13.11.5
   H(+) + 4-maleylacetoacetate ⇌ homogentisate + dioxygen  (intracellular)
   Genes: SS1G_06873

2. R05487, EC 1.14.13.-
   H2O + (2-hydroxyphenyl)acetate + NAD(+) ⇌ H(+) + NADH(2-) + dioxygen + phenylacetate  (intracellular)
   Genes: SS1G_06874

3. Phenylacetaldehyde:NAD+ oxidoreductase, EC 1.2.1.39, 1.2.1.5
   H2O + phenylacetaldehyde + NAD(+) ⇌ 2 H(+) + NADH(2-) + phenylacetate  (intracellular)
   Genes: SS1G_00782

4. 2-phenylacetamide amidohydrolase, EC 3.5.1.4
   H(+) + H2O + 2-phenylacetamide ⇌ H(+) + NH4(+) + phenylacetate  (intracellular)
   Genes: SS1G_02297 or SS1G_02392 or SS1G_14033

5. 4-fumarylacetoacetate fumarylhydrolase, EC 3.7.1.2
   H2O + 4-fumarylacetoacetate(2-) ⇌ H(+) + acetoacetate + fumarate(2-)  (intracellular)
   Genes: SS1G_06879

Subsystem: Styrene degradation